Organism: Zoysia japonica ssp. nagirizaki
Source: MapMan bin assignment (PLAZA 5.0)

Genes assigned to this bin (1):
- Zjn_sc00006.1.g00760.1.sm.mkhc

MapMan bin: Phytohormone action > auxin > conjugation and degradation > indole-3-acetic acid dioxygenase
Identifier: 11.2.3.4
Parent bin: Phytohormone action > auxin > conjugation and degradation
